7-cyano-7-deazaguanine biosynthesis in Nesterenkonia sandarakina

Class: Purine metabolism. Proteins placed by automatic annotation (unreviewed entries).

Member: 6-carboxytetrahydropterin synthase (EC 4.1.2.50). Genes: AVL63_01920 (A0A0W8IFQ5)
  7,8-dihydroneopterin 3'-triphosphate + H2O = 6-carboxy-5,6,7,8-tetrahydropterin + triphosphate + acetaldehyde + 2 H(+) [RHEA:27966]
